Organism: Ananas comosus
Source: MapMan bin assignment (PLAZA 5.0)

Genes assigned to this bin (2):
- Aco021765
- Aco020399

MapMan bin: Coenzyme metabolism > tetrahydrofolate metabolism > tetrahydrofolate (THF) interconversions > 5-formyl-THF cycloligase
Identifier: 7.5.7.5
Parent bin: Coenzyme metabolism > tetrahydrofolate metabolism > tetrahydrofolate (THF) interconversions
